Organism: Acidimicrobium ferrooxidans DSM 10331, genome GCF_000023265.1 (Actinomycetota); 5 of 5 orthologous groups of one pathway present.

- GcvP1, Glycine cleavage system protein P (pyridoxal-binding), N-terminal domain (COG0403; EC 1.4.4.2): AFER_RS05730 (WP_049755358.1, 447 aa)
- GcvP2, Glycine cleavage system protein P (pyridoxal-binding), C-terminal domain (COG1003; EC 1.4.4.2): AFER_RS05725 (WP_015798537.1, 507 aa)
- GcvT, Glycine cleavage system protein T (aminomethyltransferase) (COG0404; EC 2.1.2.10): AFER_RS05735 (WP_015798539.1, 349 aa)
- GcvH, Glycine cleavage system protein H (lipoate-binding) (COG0509): AFER_RS05005 (WP_015798401.1, 144 aa), AFER_RS05010 (WP_015798402.1, 158 aa), AFER_RS05390 (WP_015798476.1, 147 aa), AFER_RS05755 (WP_015798543.1, 129 aa)
- Lpd, Dihydrolipoyl dehydrogenase (COG1249; EC 1.8.1.4): AFER_RS01520 (WP_015797765.1, 462 aa), AFER_RS03690 (WP_015798156.1, 459 aa), AFER_RS04265 (WP_015798261.1, 476 aa), AFER_RS10405 (WP_041663831.1, 469 aa)

Pathway or system: Glycine cleavage.
